Biosynthesis of unsaturated fatty acids - Kwoniella shandongensis
KEGG pathway ksn01040
Organism: Kwoniella shandongensis (Eukaryotes > Fungi > Basidiomycetes > Tremellomycetes)
Derived from the reference map by orthology, which does not show that the pathway is active here.
Only part of this genome's gene assignments is listed here.
Class: Metabolism > Lipid metabolism

[beta-Oxidation, peroxisome, VLCFA (module M00861, partly present)]
1) (6Z,9Z,12Z,15Z,18Z,21Z)-Tetracosahexaenoyl-CoA => (2E,6Z,9Z,12Z,15Z,18Z,21Z)-Tetracosaheptaenoyl-CoA. (6Z,9Z,12Z,15Z,18Z,21Z)-Tetracosahexaenoyl-CoA + Oxygen <=> (2E,6Z,9Z,12Z,15Z,18Z,21Z)-Tetracosaheptaenoyl-CoA + Hydrogen peroxide (R07934, EC 1.3.3.6). Catalysed by acyl-CoA oxidase: CI109_103847 (43585758).
2) (2E,6Z,9Z,12Z,15Z,18Z,21Z)-Tetracosaheptaenoyl-CoA => (3R,6Z,9Z,12Z,15Z,18Z,21Z)-3-Hydroxytetracosahexaenoyl-CoA. Reaction R07935.
3) (3R,6Z,9Z,12Z,15Z,18Z,21Z)-3-Hydroxytetracosahexaenoyl-CoA => (6Z,9Z,12Z,15Z,18Z,21Z)-3-Oxotetracosahexaenoyl-CoA. Reaction R07936.
4) (6Z,9Z,12Z,15Z,18Z,21Z)-3-Oxotetracosahexaenoyl-CoA => (4Z,7Z,10Z,13Z,16Z,19Z)-Docosahexaenoyl-CoA. (4Z,7Z,10Z,13Z,16Z,19Z)-Docosahexaenoyl-CoA + Acetyl-CoA <=> CoA + (6Z,9Z,12Z,15Z,18Z,21Z)-3-Oxotetracosahexaenoyl-CoA (R07937, EC 2.3.1.16). Catalysed by acetyl-CoA acyltransferase 1: CI109_107205 (43587788).
5) New starting compound: (6Z,9Z,12Z,15Z,18Z)-Tetracosapentaenoyl-CoA => (2E,6Z,9Z,12Z,15Z,18Z)-Tetracosahexaenoyl-CoA. (6Z,9Z,12Z,15Z,18Z)-Tetracosapentaenoyl-CoA + Oxygen <=> (2E,6Z,9Z,12Z,15Z,18Z)-Tetracosahexaenoyl-CoA + Hydrogen peroxide (R07950, EC 1.3.3.6). Catalysed by acyl-CoA oxidase: CI109_103847.
6) (2E,6Z,9Z,12Z,15Z,18Z)-Tetracosahexaenoyl-CoA => (3R,6Z,9Z,12Z,15Z,18Z)-3-Hydroxytetracosapentaenoyl-CoA. Reaction R07951.
7) (3R,6Z,9Z,12Z,15Z,18Z)-3-Hydroxytetracosapentaenoyl-CoA => (6Z,9Z,12Z,15Z,18Z)-3-Oxotetracosapentaenoyl-CoA. Reaction R07952.
8) (6Z,9Z,12Z,15Z,18Z)-3-Oxotetracosapentaenoyl-CoA => (4Z,7Z,10Z,13Z,16Z)-Docosapentaenoyl-CoA. (4Z,7Z,10Z,13Z,16Z)-Docosapentaenoyl-CoA + Acetyl-CoA <=> CoA + (6Z,9Z,12Z,15Z,18Z)-3-Oxotetracosapentaenoyl-CoA (R07953, EC 2.3.1.16). Catalysed by acetyl-CoA acyltransferase 1: CI109_107205.

[Further reactions]
- 3-Oxostearoyl-CoA + NADPH + H+ => NADP+ + 3-Hydroxyoctadecanoyl-CoA. 3-Oxostearoyl-CoA + NADPH + H+ <=> 3-Hydroxyoctadecanoyl-CoA + NADP+ (R07759, EC 1.1.1.330). Catalysed by 17beta-estradiol 17-dehydrogenase / very-long-chain 3-oxoacyl-CoA reductase: CI109_101410 (43590403).
- NADPH + H+ + (2E)-Octadecenoyl-CoA => Stearoyl-CoA. (2E)-Octadecenoyl-CoA + NADPH + H+ <=> Stearoyl-CoA + NADP+ (R07761, EC 1.3.1.93). Catalysed by very-long-chain enoyl-CoA reductase: CI109_104724 (43592255).
- Stearoyl-CoA => Oleoyl-CoA. Stearoyl-CoA + 2 Ferrocytochrome b5 + Oxygen + 2 H+ <=> Oleoyl-CoA + 2 Ferricytochrome b5 + 2 H2O (R02222, EC 1.14.19.1). Catalysed by stearoyl-CoA desaturase (Delta-9 desaturase): CI109_106040 (43589208), CI109_105387 (43591603).
- Links Oleoyl-CoA and Linoleoyl-CoA. Oleoyl-CoA + 2 Ferrocytochrome b5 + Oxygen + 2 H+ <=> Linoleoyl-CoA + 2 Ferricytochrome b5 + 2 H2O (R11043, EC 1.14.19.6). Catalysed by omega-6 fatty acid desaturase / acyl-lipid omega-6 desaturase (Delta-12 desaturase): CI109_102886 (43585377).
- Palmitoyl-CoA => Palmitoleoyl-CoA. Palmitoyl-CoA + 2 Ferrocytochrome b5 + Oxygen + 2 H+ <=> Palmitoleoyl-CoA + 2 Ferricytochrome b5 + 2 H2O (R12173, EC 1.14.19.1). Catalysed by stearoyl-CoA desaturase (Delta-9 desaturase): CI109_106040, CI109_105387.
